A KEGG organism pathway
Organism: Mercurialis annua (annual mercury) (Eukaryotes > Plants > Eudicots > Spurge family)
Derived from the reference map by orthology, which does not show that the pathway is active here.
Only part of this genome's gene assignments is listed here.

## Reactions
* GM1 => GM2. GM1 + H2O <=> GM2 + D-Galactose (R06010, EC 3.2.1.23). Catalysed by beta-galactosidase: 126681212.
* GM2 => GM3. GM2 + H2O <=> GM3 + N-Acetyl-D-galactosamine (R06004, EC 3.2.1.52). Catalysed by hexosaminidase: 126655184, 126661005, 126682499.

The pathway described above: Glycosphingolipid biosynthesis - ganglio series - Mercurialis annua (annual mercury)
KEGG pathway mean00604
Class: Metabolism > Glycan biosynthesis and metabolism
